L-histidine degradation into L-glutamate in Sinocyclocheilus rhinocerous

Class: Amino-acid degradation. Proteins placed by automatic annotation (unreviewed entries).

Sub-pathway: N-formimidoyl-L-glutamate from L-histidine
Step 1 of 3: histidine ammonia-lyase (EC 4.3.1.3). Genes: hal (A0A673J2L8), LOC107720790 (A0A673MM87)
  L-histidine = trans-urocanate + NH4(+) [RHEA:21232]
Step 2 of 3: urocanate hydratase (EC 4.2.1.49). Genes: sec61a1a (A0A673LG96)
  4-imidazolone-5-propanoate = trans-urocanate + H2O [RHEA:13101]
Step 3 of 3: imidazolonepropionase (EC 3.5.2.7). Genes: amdhd1 (A0A673HGQ3)
  4-imidazolone-5-propanoate + H2O = N-formimidoyl-L-glutamate [RHEA:23660]

Not placed at a step:
Other members. Genes: ftcd (A0A673GW22), ENSSRHG00000039839.1 (A0A673LQ81)
